Cell division > cytokinesis > preprophase microtubule organization > TON1-TRM-PP2A (TTP) preprophase band formation complex > component TON1
Solanum lycopersicum, MapMan bin assignment (MapMan store resource 539)

Identifier: 13.4.1.2.1
Parent bin: Cell division > cytokinesis > preprophase microtubule organization > TON1-TRM-PP2A (TTP) preprophase band formation complex

Genes assigned to this bin (2):
- LOC101253887 (protein TONNEAU 1a-like)
- LOC101256372 (protein TONNEAU 1a)
